Organism: Stutzerimonas stutzeri ATCC 17588 = LMG 11199. Proteins placed by automatic annotation (unreviewed entries).

Member: 2-oxoglutarate dioxygenase (ethylene-forming) (EC 1.13.12.19); 2-oxoglutarate/L-arginine monooxygenase/decarboxylase (succinate-forming) (EC 1.14.20.7). Genes: PSTAB_3555 (F8H107)
  2-oxoglutarate + O2 + 2 H(+) = ethene + 3 CO2 + H2O [RHEA:31523]
  L-arginine + 2-oxoglutarate + O2 = guanidine + L-glutamate 5-semialdehyde + succinate + CO2 [RHEA:31535]
Member: 2-oxoglutarate/L-arginine monooxygenase/decarboxylase (succinate-forming) (EC 1.14.20.7); 2-oxoglutarate dioxygenase (ethylene-forming) (EC 1.13.12.19). Genes: PSTAB_2937 (F8H7H2)
  L-arginine + 2-oxoglutarate + O2 = guanidine + L-glutamate 5-semialdehyde + succinate + CO2 [RHEA:31535]
  2-oxoglutarate + O2 + 2 H(+) = ethene + 3 CO2 + H2O [RHEA:31523]
Other members. Genes: PSTAB_3127 (F8H9K1)

Pathway: ethylene biosynthesis via 2-oxoglutarate (alkene biosynthesis) in Stutzerimonas stutzeri ATCC 17588 = LMG 11199.
